CDP-diacylglycerol biosynthesis in Secundilactobacillus pentosiphilus

Class: Phospholipid metabolism. Proteins placed by automatic annotation (unreviewed entries).

Sub-pathway: CDP-diacylglycerol from sn-glycerol 3-phosphate
Step 3 of 3: phosphatidate cytidylyltransferase (EC 2.7.7.41). Genes: cdsA (IWT140_00588, A0A1Z5IMK4)
  a 1,2-diacyl-sn-glycero-3-phosphate + CTP + H(+) = a CDP-1,2-diacyl-sn-glycerol + diphosphate [RHEA:16229]
